Transport, Inner Membrane in Enterovibrio coralii CAIM 912 (part 1 of 2)
Subsystem of EMBL GEMs Enterovibrio coralii CAIM 912, a genome-scale metabolic model of Enterovibrio coralii CAIM 912. It holds 179 reactions and 103 genes.
The model file names no subsystems; reactions are grouped by the subsystem or pathway that their identifiers have in BiGG, VMH, KEGG or MetaCyc, so a group may be only a fragment of its pathway.

1. (R)-Propane-1,2-diol facilitated transport (periplasm)
   (R)-Propane-1,2-diol [periplasm] <-> (R)-Propane-1,2-diol [cytosol]

2. 1,4-alpha-D-glucan transport via ABC system (periplasm)
   ATP [cytosol] + H2O [cytosol] + 1,4-alpha-D-glucan [periplasm] -> 1,4-alpha-D-glucan [cytosol] + ADP [cytosol] + H+ [cytosol] + Phosphate [cytosol]
   Genes: WP_067416641.1 and WP_067416648.1 and WP_067416652.1 and WP_067416656.1

3. 2-Acyl-sn-glycero-3-phosphatidate (n-C12:0) transporter via facilitated diffusion (periplasm)
   2-dodecanoyl-sn-glycerol 3-phosphate [periplasm] -> 2-dodecanoyl-sn-glycerol 3-phosphate [cytosol]

4. 2-Acyl-sn-glycero-3-phosphatidate (n-C14:0) transporter via facilitated diffusion (periplasm)
   2-tetradecanoyl-sn-glycerol 3-phosphate [periplasm] -> 2-tetradecanoyl-sn-glycerol 3-phosphate [cytosol]

5. 2-Acyl-sn-glycero-3-phosphatidate (n-C14:1) transporter via facilitated diffusion (periplasm)
   2-tetradec-7-enoyl-sn-glycerol 3-phosphate [periplasm] -> 2-tetradec-7-enoyl-sn-glycerol 3-phosphate [cytosol]

6. 2-Acyl-sn-glycero-3-phosphatidate (n-C16:0) transporter via facilitated diffusion (periplasm)
   2-hexadecanoyl-sn-glycerol 3-phosphate [periplasm] -> 2-hexadecanoyl-sn-glycerol 3-phosphate [cytosol]

7. 2-Acyl-sn-glycero-3-phosphatidate (n-C16:1) transporter via facilitated diffusion (periplasm)
   2-hexadec-9-enoyl-sn-glycerol 3-phosphate [periplasm] -> 2-hexadec-9-enoyl-sn-glycerol 3-phosphate [cytosol]

8. 2-Acyl-sn-glycero-3-phosphatidate (n-C18:0) transporter via facilitated diffusion (periplasm)
   2-octadecanoyl-sn-glycerol 3-phosphate [periplasm] -> 2-octadecanoyl-sn-glycerol 3-phosphate [cytosol]

9. 2-Acyl-sn-glycero-3-phosphatidate (n-C18:1) transporter via facilitated diffusion (periplasm)
   2-octadec-11-enoyl-sn-glycerol 3-phosphate [periplasm] -> 2-octadec-11-enoyl-sn-glycerol 3-phosphate [cytosol]

10. 2-Acyl-sn-glycero-3-phosphoethanolamine (n-C12:0) transporter via facilitated diffusion (periplasm)
   2-Acyl-sn-glycero-3-phosphoethanolamine (n-C12:0) [periplasm] -> 2-Acyl-sn-glycero-3-phosphoethanolamine (n-C12:0) [cytosol]

11. 2-Acyl-sn-glycero-3-phosphoethanolamine (n-C14:0) transporter via facilitated diffusion (periplasm)
   2-Acyl-sn-glycero-3-phosphoethanolamine (n-C14:0) [periplasm] -> 2-Acyl-sn-glycero-3-phosphoethanolamine (n-C14:0) [cytosol]

12. 2-Acyl-sn-glycero-3-phosphoethanolamine (n-C14:1) transporter via facilitated diffusion (periplasm)
   2-Acyl-sn-glycero-3-phosphoethanolamine (n-C14:1) [periplasm] -> 2-Acyl-sn-glycero-3-phosphoethanolamine (n-C14:1) [cytosol]

13. 2-Acyl-sn-glycero-3-phosphoethanolamine (n-C16:0) transporter via facilitated diffusion (periplasm)
   2-Acyl-sn-glycero-3-phosphoethanolamine (n-C16:0) [periplasm] -> 2-Acyl-sn-glycero-3-phosphoethanolamine (n-C16:0) [cytosol]

14. 2-Acyl-sn-glycero-3-phosphoethanolamine (n-C16:1) transporter via facilitated diffusion (periplasm)
   2-Acyl-sn-glycero-3-phosphoethanolamine (n-C16:1) [periplasm] -> 2-Acyl-sn-glycero-3-phosphoethanolamine (n-C16:1) [cytosol]

15. 2-Acyl-sn-glycero-3-phosphoethanolamine (n-C18:0) transporter via facilitated diffusion (periplasm)
   2-Acyl-sn-glycero-3-phosphoethanolamine (n-C18:0) [periplasm] -> 2-Acyl-sn-glycero-3-phosphoethanolamine (n-C18:0) [cytosol]

16. 2-Acyl-sn-glycero-3-phosphoethanolamine (n-C18:1) transporter via facilitated diffusion (periplasm)
   2-Acyl-sn-glycero-3-phosphoethanolamine (n-C18:1) [periplasm] -> 2-Acyl-sn-glycero-3-phosphoethanolamine (n-C18:1) [cytosol]

17. 2-Acyl-sn-glycero-3-phosphoglycerol (n-C12:0) transporter via facilitated diffusion (periplasm)
   2-Acyl-sn-glycero-3-phosphoglycerol (n-C12:0) [periplasm] -> 2-Acyl-sn-glycero-3-phosphoglycerol (n-C12:0) [cytosol]

18. 2-Acyl-sn-glycero-3-phosphoglycerol (n-C14:0) transporter via facilitated diffusion (periplasm)
   2-Acyl-sn-glycero-3-phosphoglycerol (n-C14:0) [periplasm] -> 2-Acyl-sn-glycero-3-phosphoglycerol (n-C14:0) [cytosol]

19. 2-Acyl-sn-glycero-3-phosphoglycerol (n-C14:1) transporter via facilitated diffusion (periplasm)
   2-Acyl-sn-glycero-3-phosphoglycerol (n-C14:1) [periplasm] -> 2-Acyl-sn-glycero-3-phosphoglycerol (n-C14:1) [cytosol]

20. 2-Acyl-sn-glycero-3-phosphoglycerol (n-C16:0) transporter via facilitated diffusion (periplasm)
   2-Acyl-sn-glycero-3-phosphoglycerol (n-C16:0) [periplasm] -> 2-Acyl-sn-glycero-3-phosphoglycerol (n-C16:0) [cytosol]

21. 2-Acyl-sn-glycero-3-phosphoglycerol (n-C16:1) transporter via facilitated diffusion (periplasm)
   2-Acyl-sn-glycero-3-phosphoglycerol (n-C16:1) [periplasm] -> 2-Acyl-sn-glycero-3-phosphoglycerol (n-C16:1) [cytosol]

22. 2-Acyl-sn-glycero-3-phosphoglycerol (n-C18:0) transporter via facilitated diffusion (periplasm)
   2-Acyl-sn-glycero-3-phosphoglycerol (n-C18:0) [periplasm] -> 2-Acyl-sn-glycero-3-phosphoglycerol (n-C18:0) [cytosol]

23. 2-Acyl-sn-glycero-3-phosphoglycerol (n-C18:1) transporter via facilitated diffusion (periplasm)
   2-Acyl-sn-glycero-3-phosphoglycerol (n-C18:1) [periplasm] -> 2-Acyl-sn-glycero-3-phosphoglycerol (n-C18:1) [cytosol]

24. D Glycerate 2 phosphate phosphate antiporter periplasm
   Phosphate [cytosol] + D-Glycerate 2-phosphate [periplasm] -> D-Glycerate 2-phosphate [cytosol] + Phosphate [periplasm]

25. 3,4DHBZ1t LPAREN pp RPAREN
   H+ [periplasm] + 3,4-Dihydroxybenzoate [periplasm] <-> H+ [cytosol] + 3,4-Dihydroxybenzoate [cytosol]

26. 3OXOADPt LPAREN pp RPAREN
   H+ [periplasm] + 3-Oxoadipate [periplasm] <-> H+ [cytosol] + 3-Oxoadipate [cytosol]

27. 3 Phospho D glycerate phosphate antiporter periplasm
   Phosphate [cytosol] + 3-Phospho-D-glycerate [periplasm] -> 3-Phospho-D-glycerate [cytosol] + Phosphate [periplasm]

28. 4-hydroxybenzoaldehyde transport in via proton symport  (periplasm)
   H+ [periplasm] + 4-Hydroxybenzaldehyde [periplasm] -> H+ [cytosol] + 4-Hydroxybenzaldehyde [cytosol]

29. 4 hydroxyphenylacetate transport in via proton symport periplasm
   H+ [periplasm] + 4-Hydroxyphenylacetate [periplasm] -> H+ [cytosol] + 4-Hydroxyphenylacetate [cytosol]
   Genes: WP_067409712.1

30. 4-hydroxy-L-threonine transport
   H+ [periplasm] + 4-Hydroxy-L-threonine [periplasm] <-> 4-Hydroxy-L-threonine [cytosol] + H+ [cytosol]

31. 5-Dehydro-D-gluconate transport via proton symport, reversible (periplasm)
   5-Dehydro-D-gluconate [periplasm] + H+ [periplasm] <-> 5-Dehydro-D-gluconate [cytosol] + H+ [cytosol]
   Genes: WP_067411863.1

32. Acetaldehyde reversible transport (periplasm)
   Acetaldehyde [periplasm] <-> Acetaldehyde [cytosol]
   Genes: none (spontaneous)

33. N-Acetyl-D-glucosamine transport via PEP:Pyr PTS  (periplasm)
   Phosphoenolpyruvate [cytosol] + N-Acetyl-D-glucosamine [periplasm] -> N-Acetyl-D-glucosamine 6-phosphate [cytosol] + Pyruvate [cytosol]
   Genes: (WP_067415788.1 and WP_067416338.1) or (WP_067415786.1 and WP_067415788.1 and WP_067417281.1) or (WP_067415786.1 and WP_067415788.1 and WP_067416872.1 and WP_067417281.1)

34. Cisaconitate transport periplasm
   Cis-Aconitate [periplasm] -> Cis-Aconitate [cytosol]

35. O-Acetyl-L-serine export via facilitated transport
   O-Acetyl-L-serine [cytosol] -> O-Acetyl-L-serine [periplasm]
   Genes: WP_067412362.1 or WP_067415599.1 or WP_067419251.1

36. Adenine transport via proton symport (reversible) (periplasm)
   Adenine [periplasm] + H+ [periplasm] <-> Adenine [cytosol] + H+ [cytosol]
   Genes: WP_067420069.1

37. Aminoimidazole riboside facilitated transport periplasm
   Aminoimidazole-riboside [periplasm] <-> Aminoimidazole-riboside [cytosol]

38. D-alanyl-D-alanine (DalaDala) transport via ABC system (periplasm)
   ATP [cytosol] + H2O [cytosol] + D-Alanyl-D-alanine [periplasm] -> ADP [cytosol] + D-Alanyl-D-alanine [cytosol] + H+ [cytosol] + Phosphate [cytosol]
   Genes: WP_067412424.1 and WP_067414578.1 and WP_067414799.1 and WP_067415227.1 and WP_067415231.1

39. L-alanine transport in via sodium symport (periplasm)
   L-Alanine [periplasm] + Sodium [periplasm] -> L-Alanine [cytosol] + Sodium [cytosol]
   Genes: WP_067420132.1

40. Arsenite transporter via sodium antiport (periplasm)
   Arsenite [cytosol] + Sodium [periplasm] -> Sodium [cytosol] + Arsenite [periplasm]

41. Arsenate reversible transport via symport (periplasm)
   H+ [periplasm] + Arsenate [periplasm] <-> Arsenate [cytosol] + H+ [cytosol]

42. L-asparate transport via proton symport (3 H) (periplasm)
   L-Aspartate [periplasm] + 3 H+ [periplasm] -> L-Aspartate [cytosol] + 3 H+ [cytosol]
   Genes: WP_067418907.1 or WP_067419279.1 or WP_067419419.1

43. L-aspartate transport in via proton symport (periplasm)
   L-Aspartate [periplasm] + H+ [periplasm] -> L-Aspartate [cytosol] + H+ [cytosol]
   Genes: WP_067413446.1

44. Butanol transport via proton symport (periplasm)
   H+ [periplasm] + Butanol [periplasm] <-> H+ [cytosol] + Butanol [cytosol]

45. Butanesulfonate transport via ABC system (periplasm)
   ATP [cytosol] + H2O [cytosol] + Butanesulfonate [periplasm] -> ADP [cytosol] + Butanesulfonate [cytosol] + H+ [cytosol] + Phosphate [cytosol]

46. Benzaldehyde transport in via proton symport (periplasm)
   H+ [periplasm] + Benzaldehyde [periplasm] -> H+ [cytosol] + Benzaldehyde [cytosol]

47. L-Cysteinylglycine (Cys-Gly) transport via ABC system (periplasm)
   ATP [cytosol] + H2O [cytosol] + Cys-Gly [periplasm] -> ADP [cytosol] + Cys-Gly [cytosol] + H+ [cytosol] + Phosphate [cytosol]
   Genes: WP_067412424.1 and WP_067414578.1 and WP_067414799.1 and WP_067415227.1 and WP_067415231.1

48. Chitobiose transport via PEP:Pyr PTS (periplasm)
   Phosphoenolpyruvate [cytosol] + N,N'-diacetylchitobiose [periplasm] -> Diacetylchitobiose-6-phosphate [cytosol] + Pyruvate [cytosol]
   Genes: WP_067416872.1

49. CO2 transporter via diffusion (periplasm)
   CO2 [periplasm] <-> CO2 [cytosol]
   Genes: none (spontaneous)

50. Cytosine transport in via proton symport (periplasm)
   Cytosine [periplasm] + H+ [periplasm] -> Cytosine [cytosol] + H+ [cytosol]
   Genes: WP_067419372.1

51. Deoxy D ribose transport via proton symport periplasm
   H+ [periplasm] + Deoxyribose [periplasm] <-> H+ [cytosol] + Deoxyribose [cytosol]

52. 1-deoxy-d-xyluose transport
   H+ [periplasm] + 1-deoxy-D-xylulose [periplasm] -> 1-deoxy-D-xylulose [cytosol] + H+ [cytosol]

53. Ethanesulfonate transport via ABC system (periplasm)
   ATP [cytosol] + H2O [cytosol] + Ethanesulfonate [periplasm] -> ADP [cytosol] + Ethanesulfonate [cytosol] + H+ [cytosol] + Phosphate [cytosol]

54. Ethanol reversible transport via diffusion (periplasm)
   Ethanol [periplasm] <-> Ethanol [cytosol]
   Genes: none (spontaneous)

55. Fatty-acid--CoA ligase (isobutanoate transport via vectoral Co-A coupling)
   ATP [cytosol] + Coenzyme A [cytosol] + H+ [periplasm] + Isobutyrate [periplasm] -> AMP [cytosol] + H+ [cytosol] + Diphosphate [cytosol] + Isobutyryl-CoA [cytosol]

56. Formaldehyde transport via diffusion (periplasm)
   Formaldehyde [periplasm] <-> Formaldehyde [cytosol]
   Genes: none (spontaneous)

57. Iron (II) transport via ABC system (GTP) (periplasm)
   GTP [cytosol] + H2O [cytosol] + Fe2+ [periplasm] -> Fe2+ [cytosol] + GDP [cytosol] + H+ [cytosol] + Phosphate [cytosol]
   Genes: WP_067419617.1

58. Iron (III) transport via ABC system (GTP) (periplasm)
   GTP [cytosol] + H2O [cytosol] + Fe3+ [periplasm] -> Fe3+ [cytosol] + GDP [cytosol] + H+ [cytosol] + Phosphate [cytosol]
   Genes: WP_067419617.1

59. Enterochelin transport2 via ABC system periplasm
   ATP [cytosol] + Enterochelin [cytosol] + H2O [cytosol] -> ADP [cytosol] + H+ [cytosol] + Phosphate [cytosol] + Enterochelin [periplasm]
   Genes: WP_067413774.1

60. Formamide transport
   Formamide [cytosol] <-> Formamide [periplasm]

61. Fumarate transport via proton symport (3 H) (periplasm)
   Fumarate [periplasm] + 3 H+ [periplasm] -> Fumarate [cytosol] + 3 H+ [cytosol]
   Genes: WP_067414736.1 or WP_067418907.1 or WP_067419279.1 or WP_067419419.1

62. Succinate:fumarate antiporter (periplasm)
   Succinate [cytosol] + Fumarate [periplasm] <-> Fumarate [cytosol] + Succinate [periplasm]
   Genes: WP_067414736.1 or WP_067418907.1 or WP_067419279.1 or WP_067419419.1

63. Succintate transport via proton symport (3 H) (periplasm)
   3 H+ [periplasm] + Succinate [periplasm] -> 3 H+ [cytosol] + Succinate [cytosol]
   Genes: WP_067418907.1 or WP_067419279.1 or WP_067419419.1

64. Tartrate/succinate antiporter (periplasm)
   Succinate [cytosol] + L-tartrate [periplasm] <-> L-tartrate [cytosol] + Succinate [periplasm]

65. Sn-glycerol-3-phosphocholine transport via ABC system (periplasm)
   ATP [cytosol] + H2O [cytosol] + Sn-Glycero-3-phosphocholine [periplasm] -> ADP [cytosol] + Sn-Glycero-3-phosphocholine [cytosol] + H+ [cytosol] + Phosphate [cytosol]

66. Sn-glycerol-3-phosphoserine transport via ABC system (periplasm)
   ATP [cytosol] + H2O [cytosol] + Glycerophosphoserine [periplasm] -> ADP [cytosol] + Glycerophosphoserine [cytosol] + H+ [cytosol] + Phosphate [cytosol]

67. D-galactose transport via ABC system (periplasm), EC 3.6.3.17
   ATP [cytosol] + H2O [cytosol] + D-Galactose [periplasm] -> ADP [cytosol] + D-Galactose [cytosol] + H+ [cytosol] + Phosphate [cytosol]
   Genes: WP_067411591.1 and WP_067411594.1 and WP_067411596.1

68. D-galactose transport in via proton symport (periplasm)
   D-Galactose [periplasm] + H+ [periplasm] -> D-Galactose [cytosol] + H+ [cytosol]
   Genes: WP_083539468.1

69. Galactitol transport via PEP:Pyr PTS (periplasm)
   Phosphoenolpyruvate [cytosol] + Galactitol [periplasm] -> Galactitol 1-phosphate [cytosol] + Pyruvate [cytosol]

70. D-glucose transport via ABC system (periplasm), EC 3.6.3.17
   ATP [cytosol] + H2O [cytosol] + D-Glucose [periplasm] -> ADP [cytosol] + D-Glucose [cytosol] + H+ [cytosol] + Phosphate [cytosol]
   Genes: (WP_067411591.1 and WP_067411594.1 and WP_067411596.1) or (WP_067412011.1 and WP_067412013.1 and WP_067413553.1 and WP_067418414.1)

71. D-gluconate transport via proton symport, reversible (periplasm)
   D-Gluconate [periplasm] + H+ [periplasm] <-> D-Gluconate [cytosol] + H+ [cytosol]
   Genes: WP_067411863.1

72. D-glucose transport via PEP:Pyr PTS (periplasm)
   Phosphoenolpyruvate [cytosol] + D-Glucose [periplasm] -> D-Glucose 6-phosphate [cytosol] + Pyruvate [cytosol]
   Genes: (WP_067415786.1 and WP_067415788.1) or (WP_067415786.1 and WP_067415788.1 and WP_067417281.1) or (WP_067412978.1 and WP_067415786.1 and WP_067415788.1 and WP_067416872.1) or (WP_067415786.1 and WP_067415788.1 and WP_067416872.1 and WP_067417281.1)

73. D-glucose transport in via proton symport (periplasm)
   D-Glucose [periplasm] + H+ [periplasm] -> D-Glucose [cytosol] + H+ [cytosol]
   Genes: WP_083539468.1

74. 4-aminobutyrate/glutamate antiport (periplasm)
   4-Aminobutanoate [cytosol] + L-Glutamate [periplasm] <-> L-Glutamate [cytosol] + 4-Aminobutanoate [periplasm]
   Genes: WP_067414519.1

75. L-glutamate transport via proton symport, reversible (periplasm)
   L-Glutamate [periplasm] + H+ [periplasm] <-> L-Glutamate [cytosol] + H+ [cytosol]
   Genes: WP_067413446.1

76. Na+/glutamate symport (periplasm)
   L-Glutamate [periplasm] + Sodium [periplasm] -> L-Glutamate [cytosol] + Sodium [cytosol]
   Genes: WP_067409867.1

77. Glycine betaine transport via proton symport (periplasm)
   Glycine betaine [periplasm] + H+ [periplasm] -> Glycine betaine [cytosol] + H+ [cytosol]

78. Sn-Glycerol 2-phosphate transport via ABC system (periplasm)
   ATP [cytosol] + H2O [cytosol] + Glycerol 2-phosphate [periplasm] -> ADP [cytosol] + Glycerol 2-phosphate [cytosol] + H+ [cytosol] + Phosphate [cytosol]

79. Glycerol transport via channel (periplasm)
   Glycerol [cytosol] <-> Glycerol [periplasm]
   Genes: none (spontaneous)

80. Glycine transport in via sodium symport (periplasm)
   Glycine [periplasm] + Sodium [periplasm] -> Glycine [cytosol] + Sodium [cytosol]
   Genes: WP_067420132.1

81. Bicarbonate transport (Na/HCO3 cotransport periplasme)
   Sodium [periplasm] + Bicarbonate [periplasm] -> Bicarbonate [cytosol] + Sodium [cytosol]
   Genes: WP_067419746.1

82. H2O transport via diffusion (periplasm)
   H2O [periplasm] <-> H2O [cytosol]
   Genes: none (spontaneous)

83. H2s transport (periplasm)
   Hydrogen sulfide [cytosol] -> Hydrogen sulfide [periplasm]
   Genes: none (spontaneous)

84. L-homoserineserine efflux via proton symport
   L-Homoserine [cytosol] + H+ [periplasm] -> H+ [cytosol] + L-Homoserine [periplasm]
   Genes: WP_067417151.1

85. ICITt kt
   H+ [periplasm] + Isocitrate [periplasm] <-> H+ [cytosol] + Isocitrate [cytosol]

86. L-idonate transport via proton symport, reversible (periplasm), EC 3.6.3
   H+ [periplasm] + L-Idonate [periplasm] <-> H+ [cytosol] + L-Idonate [cytosol]
   Genes: WP_067411863.1

87. L-isoleucine reversible transport via proton symport (periplasm)
   H+ [periplasm] + L-Isoleucine [periplasm] <-> H+ [cytosol] + L-Isoleucine [cytosol]
   Genes: WP_083539575.1

88. Indole transport via proton symport, irreversible (periplasm)
   H+ [cytosol] + Indole [cytosol] -> H+ [periplasm] + Indole [periplasm]
   Genes: WP_067418816.1 or (WP_067418816.1 and WP_067418818.1) or (WP_067418816.1 and WP_067418818.1 and WP_067419570.1)

89. Isethionate transport via ABC system (periplasm)
   ATP [cytosol] + H2O [cytosol] + Isethionic acid [periplasm] -> ADP [cytosol] + H+ [cytosol] + Isethionic acid [cytosol] + Phosphate [cytosol]

90. KDO(2)-lipid IV A transport via ABC system (periplasm)
   ATP [cytosol] + H2O [cytosol] + KDO(2)-lipid IV(A) [cytosol] -> ADP [cytosol] + H+ [cytosol] + Phosphate [cytosol] + KDO(2)-lipid IV(A) [periplasm]
   Genes: WP_067415098.1 or WP_067417987.1

91. L-alanyl-D-glutamate transport in via proton symport (periplasm)
   L-alanine-D-glutamate [periplasm] + H+ [periplasm] -> L-alanine-D-glutamate [cytosol] + H+ [cytosol]
   Genes: WP_067418402.1

92. L-alanyl-L-glutamate transport in via proton symport (periplasm)
   L-alanine-L-glutamate [periplasm] + H+ [periplasm] -> L-alanine-L-glutamate [cytosol] + H+ [cytosol]
   Genes: WP_067418402.1

93. Lactose transport via proton aniport (periplasm)
   Lactose [cytosol] + H+ [periplasm] -> H+ [cytosol] + Lactose [periplasm]
   Genes: WP_067415902.1

94. L-leucine reversible transport via proton symport (periplasm)
   H+ [periplasm] + L-Leucine [periplasm] <-> H+ [cytosol] + L-Leucine [cytosol]
   Genes: WP_083539575.1

95. L-lactate reversible transport via proton symport (periplasm)
   H+ [periplasm] + L-Lactate [periplasm] <-> H+ [cytosol] + L-Lactate [cytosol]

96. L-lysine transport out via proton antiport (cytoplasm to periplasm)
   L-Lysine [cytosol] + H+ [periplasm] -> H+ [cytosol] + L-Lysine [periplasm]
   Genes: WP_067410053.1 or WP_067419639.1

97. D-Malate transport via proton symport (2 H) (periplasm)
   2 H+ [periplasm] + D-Malate [periplasm] -> 2 H+ [cytosol] + D-Malate [cytosol]

98. Malate transport via proton symport (3 H) (periplasm)
   3 H+ [periplasm] + L-Malate [periplasm] -> 3 H+ [cytosol] + L-Malate [cytosol]
   Genes: WP_067418907.1 or WP_067419279.1 or WP_067419419.1

99. Maltose transport via ABC system (periplasm), EC 3.6.3.19
   ATP [cytosol] + H2O [cytosol] + Maltose [periplasm] -> ADP [cytosol] + H+ [cytosol] + Maltose [cytosol] + Phosphate [cytosol]
   Genes: WP_067416641.1 and WP_067416648.1 and WP_067416652.1 and WP_067416656.1

100. Maltohexaose transport via ABC system (periplasm)
   ATP [cytosol] + H2O [cytosol] + Maltohexaose [periplasm] -> ADP [cytosol] + H+ [cytosol] + Maltohexaose [cytosol] + Phosphate [cytosol]
   Genes: WP_067416641.1 and WP_067416648.1 and WP_067416652.1 and WP_067416656.1

101. Maltopentaose transport via ABC system (periplasm)
   ATP [cytosol] + H2O [cytosol] + Maltopentaose [periplasm] -> ADP [cytosol] + H+ [cytosol] + Maltopentaose [cytosol] + Phosphate [cytosol]
   Genes: WP_067416641.1 and WP_067416648.1 and WP_067416652.1 and WP_067416656.1

102. Maltotriose transport via ABC system (periplasm), EC 3.6.3
   ATP [cytosol] + H2O [cytosol] + Maltotriose [periplasm] -> ADP [cytosol] + H+ [cytosol] + Maltotriose [cytosol] + Phosphate [cytosol]
   Genes: WP_067416641.1 and WP_067416648.1 and WP_067416652.1 and WP_067416656.1